Pyruvate fermentation in Kribbella shirazensis

Class: Fermentation. Proteins placed by automatic annotation (unreviewed entries).

Sub-pathway: formate from pyruvate
Step 1 of 1: formate C-acetyltransferase (EC 2.3.1.54). Genes: BJY22_004928 (A0A7X6A2F3)
  formate + acetyl-CoA = pyruvate + CoA [RHEA:11844]
